Organism: Grantiella picta. Proteins placed by automatic annotation (unreviewed entries).

Sub-pathway: D-glucuronate from myo-inositol
Step 1 of 1: inositol oxygenase (EC 1.13.99.1). Genes: Miox (GRAPIC_R11810, A0A7K6E4V5)
  myo-inositol + O2 = D-glucuronate + H2O + H(+) [RHEA:23696]

Pathway: myo-inositol degradation into D-glucuronate (polyol metabolism) in Grantiella picta.
